Organism: Beta vulgaris subsp. vulgaris
Source: MapMan bin assignment (MapMan store resource 534)

Genes assigned to this bin (2):
- bv4_071270_mqwu
- bv6_155320_fduu

MapMan bin: Cell division > cytokinesis > preprophase microtubule organization > TON1-TRM-PP2A (TTP) preprophase band formation complex > PP2A-phosphatase subcomplex > catalytic component
Identifier: 13.4.1.2.3.1
Parent bin: Cell division > cytokinesis > preprophase microtubule organization > TON1-TRM-PP2A (TTP) preprophase band formation complex > PP2A-phosphatase subcomplex
